# Vesicle trafficking > post-Golgi trafficking > vesicle tethering > HOPS/CORVET tethering complexes > HOPS-specific component VPS41/VAM2

Organism: Spirodela polyrhiza
Source: MapMan bin assignment (PLAZA 5.0)

Genes assigned to this bin (1):
- Spipo1G0047700

Identifier: 22.3.4.9.6
Parent bin: Vesicle trafficking > post-Golgi trafficking > vesicle tethering > HOPS/CORVET tethering complexes
